Organism: Oryza sativa ssp. japonica
Source: MapMan bin assignment (PLAZA 5.0)

Genes assigned to this bin (1):
- LOC4345926 (heme A synthase COX15)

MapMan bin: Cellular respiration > oxidative phosphorylation > cytochrome c oxidase complex > accessory assembly components > component COX15
Identifier: 2.4.5.2.3
Parent bin: Cellular respiration > oxidative phosphorylation > cytochrome c oxidase complex > accessory assembly components
